One subsystem of AGORA2 Streptomyces sp HPH0547, a genome-scale metabolic model of Streptomyces sp HPH0547, version 2.01: 7 reactions and 22 genes.

1. N-acetylglutamate synthase, EC 2.3.1.1
   Acetyl-CoA + L-glutamate → N-acetyl-L-glutamate(2-) + CoA + H+  (cytosol)
   Genes: HMPREF1486_RS04415 or (HMPREF1486_RS31440 or HMPREF1486_RS20055 or HMPREF1486_RS30825 or HMPREF1486_RS02345 or HMPREF1486_RS30575 or HMPREF1486_RS27775 or HMPREF1486_RS14165 or HMPREF1486_RS29730 or HMPREF1486_RS31655 or HMPREF1486_RS04345 or HMPREF1486_RS22555 or HMPREF1486_RS13285 or HMPREF1486_RS26660)

2. Acetylornithine deacetylase, reversible, EC 3.5.1.14, 3.5.1.16
   N(2)-acetyl-L-ornithine + H2O ⇌ Acetate + Ornithine  (cytosol)
   Genes: HMPREF1486_RS13515

3. ornithine carbamoyltransferase, EC 2.1.3.3
   Carbamoyl phosphate + Ornithine ⇌ L-citrulline + H+ + phosphate  (cytosol)
   Genes: HMPREF1486_RS17475

4. Ornithine Decarboxylase, EC 4.1.1.17
   H+ + Ornithine → CO2 + Putrescine  (cytosol)
   Genes: HMPREF1486_RS20985 or HMPREF1486_RS00200

5. Spermidine Synthase, EC 2.5.1.16
   S-Adenosylmethioninamine + Putrescine → 5-Methylthioadenosine + H+ + Spermidine  (cytosol)
   Genes: HMPREF1486_RS24855 or (HMPREF1486_RS11040 or HMPREF1486_RS02925)

6. N-acetyl-g-glutamyl-phosphate reductase, EC 1.2.1.38
   2-acetamido-5-oxopentanoate + NADP+ + phosphate ⇌ N-acetyl-L-gamma-glutamyl phosphate(3-) + H+ + NADPH  (cytosol)
   Genes: HMPREF1486_RS04420

7. L-Glutamate 5-Semialdehyde Dehydratase (Spontaneous)
   L-Glutamate 5-semialdehyde → 1-Pyrroline-5-carboxylate + H2O + H+  (cytosol)

Subsystem: Urea cycle